A KEGG organism pathway
Organism: Betta splendens (Siamese fighting fish) (Eukaryotes > Animals > Fishes > other Teleostei) (part 2 of 2)
Genes are placed on KEGG's reference pathway by orthology. The organism may not use every step.

Genes
* kcna6a (114857918): potassium voltage-gated channel Shaker-related subfamily A member 6 [K04879]
* 114862523: potassium voltage-gated channel Shaker-related subfamily A member 6 [K04879]
* kcnq3 (114844158): potassium voltage-gated channel KQT-like subfamily member 3 [K04928]
* trpc6b (114868312): transient receptor potential cation channel subfamily C member 6 [K04969]
* trpc6a (114869501): transient receptor potential cation channel subfamily C member 6 [K04969]
* kdr (114853589): vascular endothelial growth factor receptor 2 isoform X1 [K05098; EC 2.7.10.1]
* ntrk3b (114852458): NT-3 growth factor receptor isoform X1 [K05101; EC 2.7.10.1]
* 114856775: NT-3 growth factor receptor-like isoform X1 [K05101; EC 2.7.10.1]
* 114847692: interleukin 1 receptor accessory protein-like [K05170]
* 114850611: interleukin 1 receptor accessory protein-like [K05170]
* il1rapl2 (114864864): interleukin 1 receptor accessory protein-like [K05170]
* 114868721: LOW QUALITY PROTEIN: uncharacterized protein LOC114868721 [K05413]
* zgc:158689 (114842769): brain-specific angiogenesis inhibitor 1-associated protein 2 isoform X1 [K05627]
* baiap2b (114845868): brain-specific angiogenesis inhibitor 1-associated protein 2 isoform X1 [K05627]
* baiap2a (114859791): brain-specific angiogenesis inhibitor 1-associated protein 2a isoform X1 [K05627]
* magi2a (114863056): atrophin-1 interacting protein 1 [K05629]
* magi1b (114855087): atrophin-1 interacting protein 3 (BAI1-associated protein 1) [K05631]
* 114858257: atrophin-1 interacting protein 3 (BAI1-associated protein 1) [K05631]
* 114842098: B-cadherin-like isoform X1 [K05689]
* 114865912: B-cadherin-like isoform X1 [K05689]
* 114870416: B-cadherin-like [K05689]
* 114870843: cadherin-1-like [K05689]
* actb1 (114854321): actin, cytoplasmic 1 [K05692]
* actb2 (114860257): actin, cytoplasmic 2 [K05692]
* 114861411: actin, cytoplasmic [K05692]
* 114844950: receptor-type tyrosine-protein phosphatase F isoform X1 [K05695; EC 3.1.3.48]
* ptprfa (114853881): protein tyrosine phosphatase receptor type Fa isoform X1 [K05695; EC 3.1.3.48]
* ptpn6 (114842920): tyrosine-protein phosphatase non-receptor type 6 isoform X2 [K05697; EC 3.1.3.48]
* actn1 (114848377): alpha-actinin-1 isoform X1 [K05699]
* actn4 (114867810): alpha-actinin-4 isoform X1 [K05699]
* 114845990: vinculin [K05700]
* 114870833: vinculin-like isoform X1 [K05700]
* tjp1a (114851841): tight junction protein ZO-1 isoform X1 [K05701]
* tjp1b (114857079): tight junction protein ZO-1 isoform X7 [K05701]
* 114848753: afadin [K05702]
* 114849151: LOW QUALITY PROTEIN: afadin-like [K05702]
* fyna (114849057): tyrosine-protein kinase fyna [K05703; EC 2.7.10.2]
* fynb (114849390): tyrosine-protein kinase fynb isoform X1 [K05703; EC 2.7.10.2]
* 114855378: proto-oncogene tyrosine-protein kinase Src-like isoform X1 [K05704; EC 2.7.10.2]
* src (114858580): proto-oncogene tyrosine-protein kinase Src isoform X1 [K05704; EC 2.7.10.2]
* zmp:0000001082 (114854067): integrin alpha-D [K05718]
* 114854134: integrin alpha-M-like [K05718]
* 114844163: integrin beta-1-like isoform X2 [K05719]
* 114842523: focal adhesion kinase 1-like isoform X1 [K05725; EC 2.7.10.2]
* ptk2aa (114865544): protein tyrosine kinase 2aa isoform X1 [K05725; EC 2.7.10.2]
* bcar1 (114857897): breast cancer anti-estrogen resistance 1 [K05726]
* 114851838: tyrosine-protein kinase CSK [K05728; EC 2.7.10.4]
* 114857238: tyrosine-protein kinase CSK-like [K05728; EC 2.7.10.4]
* 114843880: guanine nucleotide exchange factor VAV3-like isoform X1 [K05730]
* vav2 (114866755): guanine nucleotide exchange factor VAV2 isoform X1 [K05730]
* 114869052: serine/threonine-protein kinase PAK 3 isoform X1 [K05733; EC 2.7.11.1]
* 114848879: serine/threonine-protein kinase PAK 6 [K05735; EC 2.7.11.1]
* pak6b (114850147): serine/threonine-protein kinase PAK 6b [K05735; EC 2.7.11.1]
* pak5 (114849426): serine/threonine-protein kinase PAK 5 isoform X1 [K05736; EC 2.7.11.1]
* git1 (114868562): G protein-coupled receptor kinase interactor 1 [K05737]
* 114844333: actin-related protein 2/3 complex subunit 5-like [K05754]
* arpc5b (114853696): actin-related protein 2/3 complex subunit 5b [K05754]
* 114855107: actin-related protein 2/3 complex subunit 4-like [K05755]
* arpc4 (114855188): actin-related protein 2/3 complex subunit 4 [K05755]
* arpc3 (114866624): actin-related protein 2/3 complex subunit 3 [K05756]
* 114858454: actin-related protein 2/3 complex subunit 1B-A-like [K05757]
* 114858468: actin-related protein 2/3 complex subunit 1A [K05757]
* zgc:86896 (114860338): actin-related protein 2/3 complex subunit 1A-A [K05757]
* arpc2 (114846917): actin-related protein 2/3 complex subunit 2 [K05758]
* 114846894: radixin isoform X1 [K05762]
* 114869949: radixin-like isoform X1 [K05762]
* 114864638: moesin-like isoform X1 [K05763]
* 114869326: moesin-like [K05763]
* lyn (114844557): tyrosine-protein kinase Lyn [K05854; EC 2.7.10.2]
* lck (114848985): tyrosine-protein kinase Lck [K05856; EC 2.7.10.2]
* 114857550: 1-phosphatidylinositol 4,5-bisphosphate phosphodiesterase gamma-2-like [K05859; EC 3.1.4.11]
* 114857551: 1-phosphatidylinositol 4,5-bisphosphate phosphodiesterase gamma-2-like [K05859; EC 3.1.4.11]
* prkci (114845066): protein kinase C iota type [K06069; EC 2.7.11.13]
* 114847079: uncharacterized protein LOC114847079 isoform X1 [K06081]
* 114847080: nectin-4-like [K06081]
* 114847081: nectin-3-like isoform X1 [K06081]
* 114847083: nectin-3-like isoform X1 [K06081]
* 114847084: nectin-4-like isoform X1 [K06081]
* nectin1b (114867676): nectin cell adhesion molecule 1b isoform X7 [K06081]
* nectin1a (114869607): nectin cell adhesion molecule 1a isoform X1 [K06081]
* lmo7a (114847203): LIM domain only protein 7 isoform X9 [K06084]
* 114851902: LIM domain only protein 7-like isoform X1 [K06084]
* ssx2ipa (114843949): synovial sarcoma, X breakpoint 2 interacting protein a isoform X1 [K06085]
* 114854442: afadin- and alpha-actinin-binding protein-like isoform X1 [K06085]
* si:ch211-286b5.4 (114863262): afadin- and alpha-actinin-binding protein isoform X1 [K06085]
* 114870501: sorbin and SH3 domain containing protein 1 [K06086]
* f11r.1 (114869219): junctional adhesion molecule 1 [K06089]
* pard6a (114857456): partitioning defective 6 homolog alpha [K06093]
* pard6b (114858974): partitioning defective 6 homolog beta isoform X1 [K06093]
* pard6gb (114865870): par-6 family cell polarity regulator gamma b [K06093]
* 114843057: multiple PDZ domain protein [K06095]
* si:dkey-92j12.5 (114857990): multiple PDZ domain protein [K06095]
* 114846296: tight junction protein 2 [K06098]
* tjp2a (114866597): tight junction protein 2 [K06098]
* caska (114847435): peripheral plasma membrane protein CASK isoform X1 [K06103; EC 2.7.11.1]
* 114870611: LOW QUALITY PROTEIN: peripheral plasma membrane protein CASK-like [K06103; EC 2.7.11.1]
* sptan1 (114866518): spectrin alpha chain, non-erythrocytic 1 isoform X5 [K06114]
* 114841981: spectrin beta chain, non-erythrocytic 1 isoform X1 [K06115]
* sptbn5 (114848009): spectrin beta chain, non-erythrocytic 1 isoform X1 [K06115]
* 114857153: spectrin beta chain, non-erythrocytic 1-like isoform X1 [K06115]
* sptbn4a (114869518): spectrin beta chain, non-erythrocytic 4 [K06115]
* pdpk1b (114845715): 3-phosphoinositide dependent protein kinase 1b isoform X1 [K06276; EC 2.7.11.1]
* 114857930: uncharacterized protein LOC114857930 [K06449]
* 114870483: T-cell surface antigen CD2-like isoform X3 [K06449]
* 114845512: integrin alpha-M-like [K06461]
* 114845513: integrin alpha-M-like isoform X1 [K06461]
* itgb2 (114847462): integrin beta-2 isoform X1 [K06464]
* itga4 (114847251): integrin alpha-4 [K06483]
* 114855944: integrin alpha-5-like isoform X1 [K06484]
* itga5 (114858484): integrin alpha-5 [K06484]
* ncam3 (114843642): neural cell adhesion molecule [K06491]
* 114850101: neural cell adhesion molecule [K06491]
* ncam1b (114868086): neural cell adhesion molecule [K06491]
* ncam1a (114869981): neural cell adhesion molecule [K06491]
* 114846344: integrin beta-3-like [K06493]
* 114860744: integrin beta-3-like [K06493]
* 121201641: uncharacterized protein LOC121201641 isoform X1 [K06511]
* si:ch73-22o12.1 (114842929): poliovirus receptor homolog isoform X1 [K06531]
* l1cama (114858401): L1 cell adhesion molecule [K06550]
* 114858805: L1 cell adhesion molecule [K06550]
* cd226 (114853896): CD226 antigen [K06567]
* nectin3a (114868353): nectin-3-like protein [K06592]
* nectin3b (114869555): nectin-3-like protein isoform X1 [K06592]
* 114844619: nectin-4-like isoform X1 [K06593]
* nectin4a (114866829): nectin-4 isoform X1 [K06593]
* abl1 (114866570): tyrosine-protein kinase ABL1 isoform X1 [K06619; EC 2.7.10.2]
* 114844153: neuropilin 1 [K06724]
* nrp1a (114853613): neuropilin 1 [K06724]
* jam2a (114844691): junctional adhesion molecule 2 [K06735]
* jam2b (114847842): junctional adhesion molecule 2 [K06735]
* cdh2 (114844027): cadherin-2 [K06736]
* robo1 (114868463): roundabout, axon guidance receptor 1 [K06753]
* 114869959: roundabout, axon guidance receptor 1 [K06753]
* 114862909: hemicentin-2 isoform X1 [K06754]
* robo2 (114867966): roundabout homolog 2 isoform X1 [K06754]
* 114869960: roundabout homolog 2-like isoform X1 [K06754]
* robo3 (114869737): roundabout, axon guidance receptor 3 [K06755]
* 114856860: neuronal cell adhesion molecule [K06756]
* nrcama (114861827): neuronal cell adhesion molecule [K06756]
* nfasca (114856181): neurofascin [K06757]
* nfascb (114859386): neurofascin [K06757]
* 114857087: contactin 1 [K06759]
* cntn1b (114861829): contactin 1 [K06759]
* cntn2 (114855507): contactin 2 [K06760]
* dcc (114867285): deleted in colorectal carcinoma [K06765]
* mpz (114844546): myelin protein zero [K06770]
* 114851385: receptor-type tyrosine-protein phosphatase delta-like isoform X1 [K06777; EC 3.1.3.48]
* ptprdb (114858193): protein tyrosine phosphatase receptor type Db isoform X1 [K06777; EC 3.1.3.48]
* 114843863: receptor-type tyrosine-protein phosphatase S-like isoform X1 [K06778; EC 3.1.3.48]
* ptprsa (114853104): receptor-type tyrosine-protein phosphatase S isoform X2 [K06778; EC 3.1.3.48]
* cadm3 (114844531): cell adhesion molecule 3 [K06780]
* cadm1b (114867628): cell adhesion molecule 1 [K06781]
* cadm1a (114869227): cell adhesion molecule 1 [K06781]
* cadm2b (114867834): cell adhesion molecule 2 [K06782]
* 114869440: cell adhesion molecule 2 [K06782]
* cadm4 (114843746): cell adhesion molecule 4 [K06783]
* robo4 (114869492): roundabout, axon guidance receptor 4 [K06784]
* jam3a (114868502): junctional adhesion molecule 3 [K06785]
* jam3b (114869951): junctional adhesion molecule 3 [K06785]
* igsf5b (114868628): junctional adhesion molecule 4 [K06786]
* igsf5a (114870042): junctional adhesion molecule 4 [K06786]
* esamb (114867879): endothelial cell adhesion molecule [K06787]
* esama (114869739): endothelial cell adhesion molecule [K06787]
* vsig8b (114862302): coxsackievirus and adenovirus receptor [K06788]
* 114866759: coxsackievirus and adenovirus receptor [K06788]
* cxadr (114869419): coxsackievirus and adenovirus receptor [K06788]
* clmpb (114867920): adipocyte-specific adhesion molecule [K06789]
* 114846854: neuropilin 2 [K06819]
* nrp2a (114870040): neuropilin 2 [K06819]
* 114855266: plexin A [K06820]
* plxna1b (114855403): plexin A [K06820]
* plxna3 (114858407): plexin A [K06820]
* 114859090: plexin A [K06820]
* plxna2 (114859304): plexin A [K06820]
* plxna4 (114862769): plexin A [K06820]
* slit2 (114843628): slit 2 [K06839]
* ntn2 (114846461): netrin 1 [K06843]
* ntn5 (114849914): netrin 1 [K06843]
* ntn1a (114853081): netrin 1 [K06843]
* ntn1b (114860181): netrin 1 [K06843]
* foxo1a (114867953): forkhead box protein O1-A [K07201]
* 114869661: forkhead box protein O1-A-like [K07201]
* ptpn11b (114858768): tyrosine-protein phosphatase non-receptor type 11b isoform X1 [K07293; EC 3.1.3.48]
* ptpn11a (114866936): tyrosine-protein phosphatase non-receptor type 11 isoform X1 [K07293; EC 3.1.3.48]
* lcp2a (114868992): lymphocyte cytosolic protein 2 [K07361]
* nck1b (114853999): NCK adaptor protein 1 [K07365]
* 114844824: tubulin alpha chain-like [K07374]
* 114845917: tubulin alpha-1D chain [K07374]
* tuba8l3 (114846701): tubulin alpha chain [K07374]
* 114846702: tubulin alpha chain-like [K07374]
* 114846703: tubulin alpha chain-like isoform X1 [K07374]
* 114850088: tubulin alpha-1B chain-like [K07374]
* 114858462: tubulin alpha-1A chain isoform X1 [K07374]
* tuba1c (114858463): tubulin alpha-1C chain [K07374]
* tuba5 (114858653): tubulin alpha 5 [K07374]
* 114859275: tubulin alpha-1B chain [K07374]
* 114869453: tubulin alpha chain-like isoform X2 [K07374]
* 114869454: tubulin alpha chain-like isoform X2 [K07374]
* si:ch211-114n24.6 (129602919): tubulin alpha-1A chain [K07374]
* tubb5 (114842938): tubulin beta-5 chain [K07375]
* 114844017: tubulin beta-2A chain-like [K07375]
* 114845982: tubulin beta-1 chain [K07375]
* 114848248: tubulin beta-4B chain [K07375]
* tubb6 (114854140): tubulin, beta 6 class V [K07375]
* tubb1 (114855083): tubulin beta-1 chain [K07375]
* 114858378: tubulin beta-4B chain-like [K07375]
* tubb4bl (114860674): tubulin beta-4B chain [K07375]
* 114866126: tubulin beta chain-like [K07375]
* 114842173: neuroligin-2-like [K07378]
* nlgn3a (114864133): neuroligin-3a isoform X1 [K07378]
* cntnap1 (114859793): contactin associated protein 1 [K07379]
* cntnap2b (114845034): contactin associated protein-like 2 [K07380]
* cntnap2a (114853689): contactin associated protein-like 2 [K07380]
* unc5ca (114862606): netrin receptor unc-5 [K07521]
* unc5a (114864716): netrin receptor unc-5 [K07521]
* unc5cb (114866472): netrin receptor unc-5 [K07521]
* 114866485: netrin receptor unc-5 [K07521]
* unc5b (114870524): netrin receptor unc-5 [K07521]
* 114852170: netrin-G1 ligand [K07523]
* lrrc4ca (114857050): netrin-G1 ligand [K07523]
* srgap2 (114855090): SLIT-ROBO Rho GTPase activating protein [K07526]
* srgap3 (114856101): SLIT-ROBO Rho GTPase activating protein [K07526]
* 114856367: SLIT-ROBO Rho GTPase activating protein [K07526]
* srgap1a (114858003): SLIT-ROBO Rho GTPase activating protein [K07526]
* arhgap4b (114858751): SLIT-ROBO Rho GTPase activating protein [K07526]
* srgap1b (114861691): SLIT-ROBO Rho GTPase activating protein [K07526]
* 114862548: ras-related protein Rap-1b isoform X2 [K07836]
* arf6b (114848234): ADP-ribosylation factor 6b [K07941]
* arf6a (114849812): ADP-ribosylation factor 6a [K07941]
* si:ch73-264p11.1 (114853533): SH2 domain-containing protein 1B [K07989]
* ezra (114848356): ezrin a isoform X1 [K08007]
* ezrb (114849885): ezrin b [K08007]
* rapgef2b (114863902): Rap guanine nucleotide exchange factor 2 [K08018]
* rapgef6 (114869799): Rap guanine nucleotide exchange factor 6 [K08020]
* ptprz1a (114857224): receptor-type tyrosine-protein phosphatase zeta isoform X1 [K08114; EC 3.1.3.48]
* ptprz1b (114861291): receptor-type tyrosine-protein phosphatase zeta [K08114; EC 3.1.3.48]
* trioa (114865537): triple functional domain protein isoform X3 [K08810; EC 2.7.11.1]
* ank2a (114857232): ankyrin-2 isoform X1 [K09255]
* ank2b (114870845): ankyrin-2b isoform X1 [K09255]
* 114846020: ankyrin-3-like isoform X1 [K09259]
* ank3a (114870660): ankyrin-3 isoform X35 [K09259]
* myh11a (114852441): myosin-11a isoform X1 [K10352]
* 114854158: myosin-9-like isoform X1 [K10352]
* 114854167: myosin-10-like isoform X1 [K10352]
* 114859973: myosin-11-like isoform X1 [K10352]
* 114860124: myosin-10 isoform X1 [K10352]
* 114860125: myosin-9-like isoform X1 [K10352]
* dynll1 (114862721): dynein light chain 1, cytoplasmic [K10418]
* dynll2a (114868456): dynein, light chain, LC8-type 2a [K10418]
* dynll2b (114869025): dynein, light chain, LC8-type 2b [K10418]
* map2 (114847011): microtubule-associated protein 2 isoform X1 [K10430]
* 114870512: microtubule-associated protein 2-like [K10430]
* myl6 (114855245): myosin light polypeptide 6 [K12751]
* zgc:153867 (114858851): LOW QUALITY PROTEIN: myosin light polypeptide 6 [K12751]
* myl9b (114856293): myosin regulatory light polypeptide 9b [K12755]
* myl12.2 (114844925): myosin, light chain 12, genome duplicate 2 [K12757]
* 114853635: myosin regulatory light chain 2, smooth muscle minor isoform [K12757]
* cd2ap (114849535): CD2-associated protein [K13738]
* lrfn5a (114848157): leucine-rich repeat and fibronectin type-III domain-containing protein 5 [K16358]
* lrfn5b (114849336): leucine-rich repeat and fibronectin type-III domain-containing protein 5 [K16358]
* 114845486: netrin-G3 ligand [K16360]
* lrrc4ba (114860079): netrin-G3 ligand [K16360]
* 114868985: cytotoxic and regulatory T-cell molecule [K16361]
* gldn (114852756): gliomedin [K16364]
* iqgap1 (114851805): ras GTPase-activating-like protein IQGAP1 [K16848]
* 114842083: actin-related protein 2-B [K17260]
* zgc:101810 (114842713): actin-related protein 2 [K17260]
* mbpb (114842521): myelin basic protein b [K17269]
* 114842522: myelin basic protein-like isoform X1 [K17269]
* prkcq (114862891): protein kinase C theta type [K18052; EC 2.7.11.13]
* nphs2 (114853529): podocin [K18268]
* 114846809: actin-related protein 3-like [K18584]
* 114851069: actin-related protein 3 [K18584]
* pmp22b (114845829): peripheral myelin protein 22 [K19289]
* pmp22a (114860999): peripheral myelin protein 22 [K19289]
* 114852795: protein kinase C beta type-like isoform X1 [K19662; EC 2.7.11.13]
* 114860819: protein kinase C beta type isoform X1 [K19662; EC 2.7.11.13]
* prkcg (114843025): protein kinase C alpha type isoform X1 [K19663; EC 2.7.11.13]
* nck2a (114847596): NCK adaptor protein 2 [K19862]
* 114842653: metastasis suppressor protein 1 [K20128]
* mtss2b (114851933): metastasis suppressor protein 1 [K20128]
* mtss1 (114855577): metastasis suppressor protein 1 [K20128]
* mtss1la (114857564): metastasis suppressor protein 1 [K20128]
* 114866096: metastasis suppressor protein 1 [K20128]
* 114863026: docking protein 2 [K20234]
* grip2b (114856204): glutamate receptor-interacting protein [K20251]
* 114858398: glutamate receptor-interacting protein [K20251]
* grip1 (114862497): glutamate receptor-interacting protein [K20251]
* 114846115: CASK-interacting protein [K21952]
* si:dkeyp-9d4.3 (114852676): CASK-interacting protein [K21952]
* caskin1 (114859783): CASK-interacting protein [K21952]
* 114861005: CASK-interacting protein [K21952]
* si:dkey-197j19.6 (114855187): actin nucleation-promoting factor WAS [K23612]
* wasla (114857461): WASP like actin nucleation promoting factor a isoform X1 [K23612]
* waslb (114861783): WASP like actin nucleation promoting factor b isoform X1 [K23612]
* sptbn2 (114869139): spectrin family protein isoform X1 [K23932]
* epb41l3b (114843973): band 4.1-like protein 1/2/3 [K23961]
* epb41l2 (114850131): band 4.1-like protein 1/2/3 [K23961]
* 114853950: band 4.1-like protein 1/2/3 [K23961]
* 114855041: band 4.1-like protein 1/2/3 [K23961]
* si:dkey-178k16.1 (114858198): band 4.1-like protein 1/2/3 [K23961]
* 114846067: MAGUK p55 subfamily member 3 [K24049]
* mpp3a (114860589): MAGUK p55 subfamily member 3 [K24049]
* nphs1 (114843411): nephrin [K24496]
* 114842528: SLIT and NTRK-like protein 1 [K25832]
* slitrk2 (114864032): SLIT and NTRK-like protein 2 [K25833]
* 114848209: SLIT and NTRK-like protein 3 [K25834]
* slitrk3a (114868621): SLIT and NTRK-like protein 3 [K25834]
* slitrk5 (114847110): SLIT and NTRK-like protein 5 [K25836]
* slitrk5b (114847190): SLIT and NTRK-like protein 5 [K25836]
* slitrk6 (114849629): SLIT and NTRK-like protein 6 [K25837]
* kirrel2 (114843370): Kirrel/Neph family protein [K25874]
* kirrel1b (114844513): Kirrel/Neph family protein [K25874]
* kirrel1a (114844993): Kirrel/Neph family protein [K25874]
* kirrel3b (114868333): Kirrel/Neph family protein [K25874]
* 114845483: liprin-alpha [K26226]
* ppfia1 (114851839): liprin-alpha [K26226]
* ppfia4 (114855392): liprin-alpha [K26226]
* ppfia3 (114859822): liprin-alpha [K26226]
* ppfia2 (114862493): liprin-alpha [K26226]
* pals2a (114842489): MAGUK p55 subfamily member 6 [K28619]
* pals2b (114865767): MAGUK p55 subfamily member 6 [K28619]

Name of this pathway: IgSF CAM signaling - Betta splendens (Siamese fighting fish)
KEGG pathway bspl04517
